# Fatty acid biosynthesis - Buttiauxella agrestis
KEGG pathway bage00061
Organism: Buttiauxella agrestis (Prokaryotes > Bacteria > Enterobacteria > Buttiauxella)
The steps and any description are KEGG's general ones. This genome's genes are matched to them by orthology.
Only part of this genome's gene assignments is listed here.
Class: Metabolism > Lipid metabolism

Fatty acid biosynthesis, elongation (module M00083, complete in this genome):
1) Acetyl-[acyl-carrier protein] + Malonyl-[acyl-carrier protein] => Acetoacetyl-[acp]. Acetyl-[acyl-carrier protein] + Malonyl-[acyl-carrier protein] <=> Acetoacetyl-[acp] + CO2 + Acyl-carrier protein (R04355, EC 2.3.1.179, 2.3.1.41). Catalysed by 3-oxoacyl-[acyl-carrier-protein] synthase I: BADSM9389_12230, BADSM9389_26220; 3-oxoacyl-[acyl-carrier-protein] synthase II: BADSM9389_25620, BADSM9389_26190.
2) Acetoacetyl-[acp] <=> (3R)-3-Hydroxybutanoyl-[acyl-carrier protein]. (3R)-3-Hydroxybutanoyl-[acyl-carrier protein] + NADP+ <=> Acetoacetyl-[acp] + NADPH + H+ (R04533, EC 1.1.1.100). Catalysed by 3-oxoacyl-[acyl-carrier protein] reductase: fabG (BADSM9389_25640), fabG (BADSM9389_26200).
3) (3R)-3-Hydroxybutanoyl-[acyl-carrier protein] <=> But-2-enoyl-[acyl-carrier protein]. (3R)-3-Hydroxybutanoyl-[acyl-carrier protein] <=> But-2-enoyl-[acyl-carrier protein] + H2O (R04428, EC 4.2.1.59). Catalysed by 3-hydroxyacyl-[acyl-carrier protein] dehydratase / trans-2-decenoyl-[acyl-carrier protein] isomerase: BADSM9389_26990; 3-hydroxyacyl-[acyl-carrier-protein] dehydratase: BADSM9389_33750.
4) But-2-enoyl-[acyl-carrier protein] <=> Butyryl-[acp]. Butyryl-[acp] + NAD+ <=> But-2-enoyl-[acyl-carrier protein] + NADH + H+ (R04429, EC 1.3.1.9). Catalysed by enoyl-[acyl-carrier protein] reductase I: fabI (BADSM9389_20400). Alternatively: Butyryl-[acp] + NADP+ <=> But-2-enoyl-[acyl-carrier protein] + NADPH + H+ (R04430, EC 1.3.1.10). Catalysed by enoyl-[acyl-carrier protein] reductase I: fabI.
5) Butyryl-[acp] + Malonyl-[acyl-carrier protein] => 3-Oxohexanoyl-[acp]. Butyryl-[acp] + Malonyl-[acyl-carrier protein] <=> 3-Oxohexanoyl-[acp] + CO2 + Acyl-carrier protein (R04952, EC 2.3.1.179, 2.3.1.41). Catalysed by 3-oxoacyl-[acyl-carrier-protein] synthase I: BADSM9389_12230, BADSM9389_26220; 3-oxoacyl-[acyl-carrier-protein] synthase II: BADSM9389_25620, BADSM9389_26190.
6) 3-Oxohexanoyl-[acp] <=> (3R)-3-Hydroxyhexanoyl-[acyl-carrier protein]. (3R)-3-Hydroxyhexanoyl-[acyl-carrier protein] + NADP+ <=> 3-Oxohexanoyl-[acp] + NADPH + H+ (R04953, EC 1.1.1.100). Catalysed by 3-oxoacyl-[acyl-carrier protein] reductase: fabG.
7) (3R)-3-Hydroxyhexanoyl-[acyl-carrier protein] <=> trans-Hex-2-enoyl-[acp]. (3R)-3-Hydroxyhexanoyl-[acyl-carrier protein] <=> trans-Hex-2-enoyl-[acp] + H2O (R04954, EC 4.2.1.59). Catalysed by 3-hydroxyacyl-[acyl-carrier protein] dehydratase / trans-2-decenoyl-[acyl-carrier protein] isomerase: BADSM9389_26990; 3-hydroxyacyl-[acyl-carrier-protein] dehydratase: BADSM9389_33750.
8) trans-Hex-2-enoyl-[acp] <=> Hexanoyl-[acp]. Hexanoyl-[acp] + NAD+ <=> trans-Hex-2-enoyl-[acp] + NADH + H+ (R04955, EC 1.3.1.9). Catalysed by enoyl-[acyl-carrier protein] reductase I: fabI. Alternatively: Hexanoyl-[acp] + NADP+ <=> trans-Hex-2-enoyl-[acp] + NADPH + H+ (R04956, EC 1.3.1.10). Catalysed by enoyl-[acyl-carrier protein] reductase I: fabI.
9) Hexanoyl-[acp] + Malonyl-[acyl-carrier protein] => 3-Oxooctanoyl-[acp]. Hexanoyl-[acp] + Malonyl-[acyl-carrier protein] <=> 3-Oxooctanoyl-[acp] + CO2 + Acyl-carrier protein (R04957, EC 2.3.1.179, 2.3.1.41). Catalysed by 3-oxoacyl-[acyl-carrier-protein] synthase I: BADSM9389_12230, BADSM9389_26220; 3-oxoacyl-[acyl-carrier-protein] synthase II: BADSM9389_25620, BADSM9389_26190.
10) 3-Oxooctanoyl-[acp] <=> (3R)-3-Hydroxyoctanoyl-[acyl-carrier protein]. (3R)-3-Hydroxyoctanoyl-[acyl-carrier protein] + NADP+ <=> 3-Oxooctanoyl-[acp] + NADPH + H+ (R04536, EC 1.1.1.100). Catalysed by 3-oxoacyl-[acyl-carrier protein] reductase: fabG.
11) (3R)-3-Hydroxyoctanoyl-[acyl-carrier protein] <=> trans-Oct-2-enoyl-[acp]. (3R)-3-Hydroxyoctanoyl-[acyl-carrier protein] <=> trans-Oct-2-enoyl-[acp] + H2O (R04537, EC 4.2.1.59). Catalysed by 3-hydroxyacyl-[acyl-carrier protein] dehydratase / trans-2-decenoyl-[acyl-carrier protein] isomerase: BADSM9389_26990; 3-hydroxyacyl-[acyl-carrier-protein] dehydratase: BADSM9389_33750.
12) trans-Oct-2-enoyl-[acp] <=> Octanoyl-[acp]. Octanoyl-[acp] + NAD+ <=> trans-Oct-2-enoyl-[acp] + NADH + H+ (R04958, EC 1.3.1.9). Catalysed by enoyl-[acyl-carrier protein] reductase I: fabI. Alternatively: Octanoyl-[acp] + NADP+ <=> trans-Oct-2-enoyl-[acp] + NADPH + H+ (R04959, EC 1.3.1.10). Catalysed by enoyl-[acyl-carrier protein] reductase I: fabI.
13) Octanoyl-[acp] + Malonyl-[acyl-carrier protein] => 3-Oxodecanoyl-[acp]. Octanoyl-[acp] + Malonyl-[acyl-carrier protein] <=> 3-Oxodecanoyl-[acp] + CO2 + Acyl-carrier protein (R04960, EC 2.3.1.179, 2.3.1.41). Catalysed by 3-oxoacyl-[acyl-carrier-protein] synthase I: BADSM9389_12230, BADSM9389_26220; 3-oxoacyl-[acyl-carrier-protein] synthase II: BADSM9389_25620, BADSM9389_26190.
14) 3-Oxodecanoyl-[acp] <=> (3R)-3-Hydroxydecanoyl-[acyl-carrier protein]. (3R)-3-Hydroxydecanoyl-[acyl-carrier protein] + NADP+ <=> 3-Oxodecanoyl-[acp] + NADPH (R04534, EC 1.1.1.100). Catalysed by 3-oxoacyl-[acyl-carrier protein] reductase: fabG.
15) (3R)-3-Hydroxydecanoyl-[acyl-carrier protein] <=> trans-Dec-2-enoyl-[acp]. (3R)-3-Hydroxydecanoyl-[acyl-carrier protein] <=> trans-Dec-2-enoyl-[acp] + H2O (R04535, EC 4.2.1.59). Catalysed by 3-hydroxyacyl-[acyl-carrier protein] dehydratase / trans-2-decenoyl-[acyl-carrier protein] isomerase: BADSM9389_26990; 3-hydroxyacyl-[acyl-carrier-protein] dehydratase: BADSM9389_33750.
16) trans-Dec-2-enoyl-[acp] <=> Decanoyl-[acp]. Decanoyl-[acp] + NAD+ <=> trans-Dec-2-enoyl-[acp] + NADH + H+ (R04961, EC 1.3.1.9). Catalysed by enoyl-[acyl-carrier protein] reductase I: fabI. Alternatively: Decanoyl-[acp] + NADP+ <=> trans-Dec-2-enoyl-[acp] + NADPH + H+ (R04962, EC 1.3.1.10). Catalysed by enoyl-[acyl-carrier protein] reductase I: fabI.
17) Decanoyl-[acp] + Malonyl-[acyl-carrier protein] => 3-Oxododecanoyl-[acp]. Decanoyl-[acp] + Malonyl-[acyl-carrier protein] <=> 3-Oxododecanoyl-[acp] + CO2 + Acyl-carrier protein (R04963, EC 2.3.1.179, 2.3.1.41). Catalysed by 3-oxoacyl-[acyl-carrier-protein] synthase I: BADSM9389_12230, BADSM9389_26220; 3-oxoacyl-[acyl-carrier-protein] synthase II: BADSM9389_25620, BADSM9389_26190.
18) 3-Oxododecanoyl-[acp] <=> (3R)-3-Hydroxydodecanoyl-[acyl-carrier protein]. (3R)-3-Hydroxydodecanoyl-[acyl-carrier protein] + NADP+ <=> 3-Oxododecanoyl-[acp] + NADPH + H+ (R04964, EC 1.1.1.100). Catalysed by 3-oxoacyl-[acyl-carrier protein] reductase: fabG.
19) (3R)-3-Hydroxydodecanoyl-[acyl-carrier protein] <=> trans-Dodec-2-enoyl-[acp]. (3R)-3-Hydroxydodecanoyl-[acyl-carrier protein] <=> trans-Dodec-2-enoyl-[acp] + H2O (R04965, EC 4.2.1.59). Catalysed by 3-hydroxyacyl-[acyl-carrier protein] dehydratase / trans-2-decenoyl-[acyl-carrier protein] isomerase: BADSM9389_26990; 3-hydroxyacyl-[acyl-carrier-protein] dehydratase: BADSM9389_33750.
20) trans-Dodec-2-enoyl-[acp] <=> Dodecanoyl-[acyl-carrier protein]. Dodecanoyl-[acyl-carrier protein] + NAD+ <=> trans-Dodec-2-enoyl-[acp] + NADH + H+ (R04724, EC 1.3.1.9). Catalysed by enoyl-[acyl-carrier protein] reductase I: fabI. Alternatively: Dodecanoyl-[acyl-carrier protein] + NADP+ <=> trans-Dodec-2-enoyl-[acp] + NADPH + H+ (R04725, EC 1.3.1.10). Catalysed by enoyl-[acyl-carrier protein] reductase I: fabI.
21) Dodecanoyl-[acyl-carrier protein] + Malonyl-[acyl-carrier protein] => 3-Oxotetradecanoyl-[acp]. Dodecanoyl-[acyl-carrier protein] + Malonyl-[acyl-carrier protein] <=> 3-Oxotetradecanoyl-[acp] + CO2 + Acyl-carrier protein (R04726, EC 2.3.1.179, 2.3.1.41). Catalysed by 3-oxoacyl-[acyl-carrier-protein] synthase I: BADSM9389_12230, BADSM9389_26220; 3-oxoacyl-[acyl-carrier-protein] synthase II: BADSM9389_25620, BADSM9389_26190.
22) 3-Oxotetradecanoyl-[acp] <=> (3R)-3-Hydroxytetradecanoyl-[acyl-carrier protein]. (3R)-3-Hydroxytetradecanoyl-[acyl-carrier protein] + NADP+ <=> 3-Oxotetradecanoyl-[acp] + NADPH + H+ (R04566, EC 1.1.1.100). Catalysed by 3-oxoacyl-[acyl-carrier protein] reductase: fabG.
23) (3R)-3-Hydroxytetradecanoyl-[acyl-carrier protein] <=> trans-Tetradec-2-enoyl-[acp]. (3R)-3-Hydroxytetradecanoyl-[acyl-carrier protein] <=> trans-Tetradec-2-enoyl-[acp] + H2O (R04568, EC 4.2.1.59). Catalysed by 3-hydroxyacyl-[acyl-carrier protein] dehydratase / trans-2-decenoyl-[acyl-carrier protein] isomerase: BADSM9389_26990; 3-hydroxyacyl-[acyl-carrier-protein] dehydratase: BADSM9389_33750.
24) trans-Tetradec-2-enoyl-[acp] <=> Tetradecanoyl-[acp]. Tetradecanoyl-[acp] + NAD+ <=> trans-Tetradec-2-enoyl-[acp] + NADH + H+ (R04966, EC 1.3.1.9). Catalysed by enoyl-[acyl-carrier protein] reductase I: fabI. Alternatively: Tetradecanoyl-[acp] + NADP+ <=> trans-Tetradec-2-enoyl-[acp] + NADPH + H+ (R04967, EC 1.3.1.10). Catalysed by enoyl-[acyl-carrier protein] reductase I: fabI.
25) Tetradecanoyl-[acp] + Malonyl-[acyl-carrier protein] => 3-Oxohexadecanoyl-[acp]. Tetradecanoyl-[acp] + Malonyl-[acyl-carrier protein] <=> 3-Oxohexadecanoyl-[acp] + CO2 + Acyl-carrier protein (R04968, EC 2.3.1.179, 2.3.1.41). Catalysed by 3-oxoacyl-[acyl-carrier-protein] synthase I: BADSM9389_12230, BADSM9389_26220; 3-oxoacyl-[acyl-carrier-protein] synthase II: BADSM9389_25620, BADSM9389_26190.
26) 3-Oxohexadecanoyl-[acp] <=> (3R)-3-Hydroxypalmitoyl-[acyl-carrier protein]. (3R)-3-Hydroxypalmitoyl-[acyl-carrier protein] + NADP+ <=> 3-Oxohexadecanoyl-[acp] + NADPH + H+ (R04543, EC 1.1.1.100). Catalysed by 3-oxoacyl-[acyl-carrier protein] reductase: fabG.
27) (3R)-3-Hydroxypalmitoyl-[acyl-carrier protein] <=> trans-Hexadec-2-enoyl-[acp]. (3R)-3-Hydroxypalmitoyl-[acyl-carrier protein] <=> trans-Hexadec-2-enoyl-[acp] + H2O (R04544, EC 4.2.1.59). Catalysed by 3-hydroxyacyl-[acyl-carrier protein] dehydratase / trans-2-decenoyl-[acyl-carrier protein] isomerase: BADSM9389_26990; 3-hydroxyacyl-[acyl-carrier-protein] dehydratase: BADSM9389_33750.
28) trans-Hexadec-2-enoyl-[acp] <=> Hexadecanoyl-[acp]. Hexadecanoyl-[acp] + NAD+ <=> trans-Hexadec-2-enoyl-[acp] + NADH + H+ (R04969, EC 1.3.1.9). Catalysed by enoyl-[acyl-carrier protein] reductase I: fabI. Alternatively: Hexadecanoyl-[acp] + NADP+ <=> trans-Hexadec-2-enoyl-[acp] + NADPH + H+ (R04970, EC 1.3.1.10). Catalysed by enoyl-[acyl-carrier protein] reductase I: fabI.

Fatty acid biosynthesis, initiation (module M00082, complete in this genome):
1) Acetyl-CoA <=> Malonyl-CoA. ATP + Acetyl-CoA + HCO3- <=> ADP + Orthophosphate + Malonyl-CoA (R00742, EC 6.4.1.2). Catalysed by acetyl-CoA carboxylase, biotin carboxylase subunit: accC (BADSM9389_04260); acetyl-CoA carboxylase carboxyl transferase subunit alpha: accA (BADSM9389_33700); acetyl-CoA carboxylase carboxyl transferase subunit beta: BADSM9389_12300; acetyl-CoA carboxylase biotin carboxyl carrier protein: BADSM9389_04270.
2) Malonyl-CoA => Malonyl-[acyl-carrier protein]. Malonyl-CoA + Acyl-carrier protein <=> CoA + Malonyl-[acyl-carrier protein] (R01626, EC 2.3.1.39). Catalysed by [acyl-carrier-protein] S-malonyltransferase: fabD (BADSM9389_25650).
3) From the substrate of step 1: Acetyl-CoA => Acetyl-[acyl-carrier protein]. Reaction R01624.
4) Acetyl-[acyl-carrier protein] + Malonyl-[acyl-carrier protein] => Acetoacetyl-[acp]. Reaction R04355 (BADSM9389_12230, BADSM9389_26220, BADSM9389_25620, BADSM9389_26190), as in step 1 of module M00083.
- Alternative to steps 3-4: Acetyl-CoA + Malonyl-[acyl-carrier protein] => Acetoacetyl-[acp]. Acetyl-CoA + Malonyl-[acyl-carrier protein] <=> Acetoacetyl-[acp] + CoA + CO2 (R10707, EC 2.3.1.180). Catalysed by 3-oxoacyl-[acyl-carrier-protein] synthase III: BADSM9389_25660.

Further reactions:
- Hexadecanoic acid => Palmitoyl-CoA. ATP + Hexadecanoic acid + CoA <=> AMP + Palmitoyl-CoA + Diphosphate (R01280, EC 6.2.1.3). Catalysed by long-chain-fatty-acid---CoA ligase: BADSM9389_18090.
- Acyl-[acyl-carrier protein] + Malonyl-[acyl-carrier protein] => 3-Oxoacyl-[acyl-carrier protein]. Acyl-[acyl-carrier protein] + Malonyl-[acyl-carrier protein] <=> 3-Oxoacyl-[acyl-carrier protein] + CO2 + Acyl-carrier protein (R02768, EC 2.3.1.179, 2.3.1.41). Catalysed by 3-oxoacyl-[acyl-carrier-protein] synthase I: BADSM9389_12230, BADSM9389_26220; 3-oxoacyl-[acyl-carrier-protein] synthase II: BADSM9389_25620, BADSM9389_26190.
- 3-Oxoacyl-[acyl-carrier protein] <=> (3R)-3-Hydroxyacyl-[acyl-carrier protein]. (3R)-3-Hydroxyacyl-[acyl-carrier protein] + NADP+ <=> 3-Oxoacyl-[acyl-carrier protein] + NADPH + H+ (R02767, EC 1.1.1.100). Catalysed by 3-oxoacyl-[acyl-carrier protein] reductase: fabG.
- (3R)-3-Hydroxyacyl-[acyl-carrier protein] <=> trans-2,3-Dehydroacyl-[acyl-carrier protein]. (3R)-3-Hydroxyacyl-[acyl-carrier protein] <=> trans-2,3-Dehydroacyl-[acyl-carrier protein] + H2O (R10208, EC 4.2.1.59). Catalysed by 3-hydroxyacyl-[acyl-carrier protein] dehydratase / trans-2-decenoyl-[acyl-carrier protein] isomerase: BADSM9389_26990; 3-hydroxyacyl-[acyl-carrier-protein] dehydratase: BADSM9389_33750.
- trans-2,3-Dehydroacyl-[acyl-carrier protein] <=> Acyl-[acyl-carrier protein]. Acyl-[acyl-carrier protein] + NAD+ <=> trans-2,3-Dehydroacyl-[acyl-carrier protein] + NADH + H+ (R01403, EC 1.3.1.9). Catalysed by enoyl-[acyl-carrier protein] reductase I: fabI.
- trans-2,3-Dehydroacyl-[acyl-carrier protein] <=> Acyl-[acyl-carrier protein]. Acyl-[acyl-carrier protein] + NADP+ <=> trans-2,3-Dehydroacyl-[acyl-carrier protein] + NADPH + H+ (R01404, EC 1.3.1.10). Catalysed by enoyl-[acyl-carrier protein] reductase I: fabI.
- Hexadecanoyl-[acp] + Malonyl-[acyl-carrier protein] => 3-Oxostearoyl-[acp]. Hexadecanoyl-[acp] + Malonyl-[acyl-carrier protein] <=> 3-Oxostearoyl-[acp] + Acyl-carrier protein + CO2 (R07762, EC 2.3.1.179, 2.3.1.41). Catalysed by 3-oxoacyl-[acyl-carrier-protein] synthase I: BADSM9389_12230, BADSM9389_26220; 3-oxoacyl-[acyl-carrier-protein] synthase II: BADSM9389_25620, BADSM9389_26190.
- 3-Oxostearoyl-[acp] <=> (3R)-3-Hydroxyoctadecanoyl-[acyl-carrier protein]. 3-Oxostearoyl-[acp] + NADPH + H+ <=> (3R)-3-Hydroxyoctadecanoyl-[acyl-carrier protein] + NADP+ (R07763, EC 1.1.1.100). Catalysed by 3-oxoacyl-[acyl-carrier protein] reductase: fabG.
- (3R)-3-Hydroxyoctadecanoyl-[acyl-carrier protein] <=> (2E)-Octadecenoyl-[acp]. (3R)-3-Hydroxyoctadecanoyl-[acyl-carrier protein] <=> (2E)-Octadecenoyl-[acp] + H2O (R07764, EC 2.3.1.-, 4.2.1.-). Catalysed by 3-hydroxyacyl-[acyl-carrier-protein] dehydratase: BADSM9389_33750.
- (2E)-Octadecenoyl-[acp] <=> Octadecanoyl-[acyl-carrier protein]. (2E)-Octadecenoyl-[acp] + NADH + H+ <=> Octadecanoyl-[acyl-carrier protein] + NAD+ (R07765, EC 1.3.1.9). Catalysed by enoyl-[acyl-carrier protein] reductase I: fabI.
- trans-Dec-2-enoyl-[acp] <=> cis-Dec-3-enoyl-[acp] (R07639, EC 5.3.3.14). Catalysed by 3-hydroxyacyl-[acyl-carrier protein] dehydratase / trans-2-decenoyl-[acyl-carrier protein] isomerase: BADSM9389_26990.
- Long-chain fatty acid => Long-chain acyl-CoA. ATP + Long-chain fatty acid + CoA <=> AMP + Diphosphate + Long-chain acyl-CoA (R00390, EC 6.2.1.3). Catalysed by long-chain-fatty-acid---CoA ligase: BADSM9389_18090.

Modules complete in this genome:
- beta-Oxidation, acyl-CoA synthesis (M00086)
- Fatty acid biosynthesis, initiation (M00082)
- Fatty acid biosynthesis, elongation (M00083)
